Propanoate degradation in Celeribacter persicus

Class: Organic acid metabolism. Proteins placed by automatic annotation (unreviewed entries).

Member: methylisocitrate lyase (EC 4.1.3.30). Genes: C8N42_1399 (A0A2T5H0I4)
  (2S,3R)-3-hydroxybutane-1,2,3-tricarboxylate = pyruvate + succinate [RHEA:16809]
